N(7)-methylguanine-tRNA biosynthesis in Vibrio ichthyoenteri ATCC 700023

Class: tRNA modification. Proteins placed by automatic annotation (unreviewed entries).

Member: tRNA (guanine(46)-N(7))-methyltransferase (EC 2.1.1.33). Genes: trmB (VII00023_16766, F9S1F0)
  guanosine(46) in tRNA + S-adenosyl-L-methionine = N(7)-methylguanosine(46) in tRNA + S-adenosyl-L-homocysteine [RHEA:42708]
